Organism: Aegilops tauschii

Inferred computationally, by protein orthology, from the curated rice pathway; names of forms and residue numbers follow that pathway's proteins.

Steps, following the curated links (steps without a link are placed after those that make their inputs):

Reaction 1: 18:1-16:1-MGDG->18:2-16:1-MGDG
Equation: 18:1-16:1-MGDG → 18:2-16:1-MGDG
Takes place in: cytosol
Catalyst: Omega-6-fatty acid desaturase, omega-6 fatty acid desaturase activity
Where:
  Omega-6-fatty acid desaturase = any of LOC109756354, Homologues of fatty acid desaturase (LOC_OS02G48560.1)
  Homologues of fatty acid desaturase (LOC_OS02G48560.1) = any of LOC109774922, LOC109781985
Followed by: step 2

Reaction 2: 18:2-16:1-MGDG->18:3-16:1-MGDG
Equation: 18:2-16:1-MGDG → 18:3-16:1-MGDG
Takes place in: cytosol
Catalyst: Omega-3 fatty acid desaturase, omega-3 fatty acid desaturase activity (EC 1.14.99)
Where:
  Omega-3 fatty acid desaturase = any of AET2Gv20158000, LOC109778723, Homologues of omega-3 fatty acid desaturase (LOC_OS11G01340.1)
  Homologues of omega-3 fatty acid desaturase (LOC_OS11G01340.1) = any of LOC109765018, AET4Gv20279700
Followed by: step 3

Reaction 3: 18:3-16:1-MGDG->18:3-16:2-MGDG
Equation: 18:3-16:1-MGDG → 18:3-16:2-MGDG
Takes place in: cytosol
Catalyst: Omega-6-fatty acid desaturase, omega-6 fatty acid desaturase activity
Followed by: step 8

Reaction 4: 18:2-16:1-MGDG->18:2-16:2-MGDG
Equation: 18:2-16:1-MGDG → 18:2-16:2-MGDG
Takes place in: cytosol
Catalyst: Omega-6-fatty acid desaturase, omega-6 fatty acid desaturase activity
Followed by: step 9

Reaction 5: 18:1-16:1-MGDG->18:1-16:2-MGDG
Equation: 18:1-16:1-MGDG → 18:1-16:2-MGDG
Takes place in: cytosol
Catalyst: Omega-6-fatty acid desaturase, omega-6 fatty acid desaturase activity
Followed by: step 10, step 6

Reaction 6: 18:1-16:2-MGDG->18:2-16:2-MGDG
Equation: 18:1-16:2-MGDG → 18:2-16:2-MGDG
Takes place in: cytosol
Catalyst: Omega-6-fatty acid desaturase, omega-6 fatty acid desaturase activity
Followed by: step 9, step 7

Reaction 7: 18:2-16:2-MGDG->18:3-16:2-MGDG
Equation: 18:2-16:2-MGDG → 18:3-16:2-MGDG
Takes place in: cytosol
Catalyst: Omega-3 fatty acid desaturase, omega-3 fatty acid desaturase activity (EC 1.14.99)
Followed by: step 8

Reaction 8: 18:3-16:2-MGDG->18:3-16:3-MGDG
Equation: 18:3-16:2-MGDG → 18:3-16:3-MGDG
Takes place in: cytosol
Catalyst: Omega-3 fatty acid desaturase, omega-3 fatty acid desaturase activity (EC 1.14.99)

Reaction 9: 18:2-16:2-MGDG->18:2-16:3-MGDG
Equation: 18:2-16:2-MGDG → 18:2-16:3-MGDG
Takes place in: cytosol
Catalyst: Omega-3 fatty acid desaturase, omega-3 fatty acid desaturase activity (EC 1.14.99)
Followed by: step 12

Reaction 10: 18:1-16:2-MGDG->18:1-16:3-MGDG
Equation: 18:1-16:2-MGDG → 18:1-16:3-MGDG
Takes place in: cytosol
Catalyst: Omega-3 fatty acid desaturase, omega-3 fatty acid desaturase activity (EC 1.14.99)
Followed by: step 11

Reaction 11: 18:1-16:3-MGDG->18:2-16:3-MGDG
Equation: 18:1-16:3-MGDG → 18:2-16:3-MGDG
Takes place in: cytosol
Catalyst: Omega-6-fatty acid desaturase, omega-6 fatty acid desaturase activity
Followed by: step 12

Reaction 12: 18:2-16:3-MGDG->18:3-16:3-MGDG
Equation: 18:2-16:3-MGDG → 18:3-16:3-MGDG
Takes place in: cytosol
Catalyst: Omega-3 fatty acid desaturase, omega-3 fatty acid desaturase activity (EC 1.14.99)

Reaction 13: 18:1-16:0-MGDG->18:2-16:0-MGDG
Equation: 18:1-16:0-MGDG → 18:2-16:0-MGDG
Takes place in: cytosol
Catalyst: Omega-6-fatty acid desaturase, omega-6 fatty acid desaturase activity
Followed by: step 14

Reaction 14: 18:2-16:0-MGDG->18:3-16:0-MGDG
Equation: 18:2-16:0-MGDG → 18:3-16:0-MGDG
Takes place in: cytosol
Catalyst: Omega-3 fatty acid desaturase, omega-3 fatty acid desaturase activity (EC 1.14.99)

Reaction 15: 18:2-18:2-DGDG->18:3-18:2-DGDG
Equation: 18:2-18:2-DGDG → 18:3-18:2-DGDG
Takes place in: cytosol
Catalyst: Omega-3 fatty acid desaturase, omega-3 fatty acid desaturase activity (EC 1.14.99)
Followed by: step 16

Reaction 16: 18:3-18:2-DGDG->18:3-18:3-DGDG
Equation: 18:3-18:2-DGDG → 18:3-18:3-DGDG
Takes place in: cytosol
Catalyst: Omega-3 fatty acid desaturase, omega-3 fatty acid desaturase activity (EC 1.14.99)

Reaction 17: 18:2-18:2-DGDG->18:2-18:3-DGDG
Equation: 18:2-18:2-DGDG → 18:2-18:3-DGDG
Takes place in: cytosol
Catalyst: Omega-3 fatty acid desaturase, omega-3 fatty acid desaturase activity (EC 1.14.99)
Followed by: step 18

Reaction 18: 18:2-18:3-DGDG->18:3-18:3-DGDG
Equation: 18:2-18:3-DGDG → 18:3-18:3-DGDG
Takes place in: cytosol
Catalyst: Omega-3 fatty acid desaturase, omega-3 fatty acid desaturase activity (EC 1.14.99)

Reaction 19: 18:1-16:0-DGDG->18:2-16:0-DGDG
Equation: 18:1-16:0-DGDG → 18:2-16:0-DGDG
Takes place in: cytosol
Catalyst: Omega-6-fatty acid desaturase, omega-6 fatty acid desaturase activity
Followed by: step 20

Reaction 20: 18:2-16:0-DGDG->18:3-16:0-DGDG
Equation: 18:2-16:0-DGDG → 18:3-16:0-DGDG
Takes place in: cytosol
Catalyst: Omega-3 fatty acid desaturase, omega-3 fatty acid desaturase activity (EC 1.14.99)

Reaction 21: 18:2-18:2-MGDG->18:2-18:3-MGDG
Equation: 18:2-18:2-MGDG → 18:2-18:3-MGDG
Takes place in: cytosol
Catalyst: Omega-3 fatty acid desaturase, omega-3 fatty acid desaturase activity (EC 1.14.99)
Followed by: step 22

Reaction 22: 18:2-18:3-MGDG->18:3-18:3-MGDG
Equation: 18:2-18:3-MGDG → 18:3-18:3-MGDG
Takes place in: cytosol
Catalyst: Omega-3 fatty acid desaturase, omega-3 fatty acid desaturase activity (EC 1.14.99)

Reaction 23: 18:2-18:2-MGDG->18:3-18:2-MGDG
Equation: 18:2-18:2-MGDG → 18:3-18:2-MGDG
Takes place in: cytosol
Catalyst: Omega-3 fatty acid desaturase, omega-3 fatty acid desaturase activity (EC 1.14.99)
Followed by: step 24

Reaction 24: 18:3-18:2-MGDG->18:3-18:3-MGDG
Equation: 18:3-18:2-MGDG → 18:3-18:3-MGDG
Takes place in: cytosol
Catalyst: Omega-3 fatty acid desaturase, omega-3 fatty acid desaturase activity (EC 1.14.99)

Reaction 25: 16:0-18:2-DGDG->16:0-18:3-DGDG
Equation: 16:0-18:2-DGDG → 16:0-18:3-DGDG
Takes place in: cytosol
Catalyst: Omega-3 fatty acid desaturase, omega-3 fatty acid desaturase activity (EC 1.14.99)

Participating genes (7): AET2Gv20158000, AET4Gv20279700, LOC109756354, LOC109765018, LOC109774922, LOC109778723, LOC109781985

Name of the pathway: Glycolipid desaturation
Plant Reactome R-ATA-1119300

Part of: Fatty acid and lipid metabolism